Organism: Mohoua ochrocephala. Proteins placed by automatic annotation (unreviewed entries).

Member: phosphoenolpyruvate carboxykinase (GTP) (EC 4.1.1.32). Genes: Pck1 (MOHOCH_R13031, A0A7K7XWN8)
  oxaloacetate + GTP = phosphoenolpyruvate + GDP + CO2 [RHEA:10388]
  L-seryl-[protein] + GTP = O-phospho-L-seryl-[protein] + GDP + H(+) [RHEA:64020]
Member: fructose-bisphosphatase (EC 3.1.3.11). Genes: Fbp1 (MOHOCH_R05202, A0A7K7X511)
  beta-D-fructose 1,6-bisphosphate + H2O = beta-D-fructose 6-phosphate + phosphate [RHEA:11064]
Member: glucose-6-phosphatase (EC 3.1.3.9). Genes: G6pc2 (MOHOCH_R07564, A0A7K7X3M1), G6pc (MOHOCH_R10108, A0A7K7XZJ0)
  D-glucose 6-phosphate + H2O = D-glucose + phosphate [RHEA:16689]
Member: triose-phosphate isomerase (EC 5.3.1.1); methylglyoxal synthase (EC 4.2.3.3). Genes: Tpi1 (MOHOCH_R07327, A0A7K7X0F9)
  D-glyceraldehyde 3-phosphate = dihydroxyacetone phosphate [RHEA:18585]
  dihydroxyacetone phosphate = methylglyoxal + phosphate [RHEA:17937]

Pathway: gluconeogenesis (carbohydrate biosynthesis) in Mohoua ochrocephala.
